MapMan bin: Cell wall organisation > hemicellulose > xyloglucan > biosynthesis > 1,6-alpha-xylosyltransferase (XXT)
Species: Olea europaea
Database: MapMan bin assignment (PLAZA 5.0)
Identifier: 21.2.1.1.2
Parent bin: Cell wall organisation > hemicellulose > xyloglucan > biosynthesis

Genes assigned to this bin (4):
- Oeu047276.1
- Oeu027726.1
- Oeu052456.1
- Oeu006382.1
